Target: Clec2f
Organism: Mus musculus (translated from human by orthology)
Identifier: F5CSM8

Regulation collected from pathway and interaction resources:
1. Klrb1 (Killer cell lectin-like receptor subfamily B member 1) acts on Clec2f [CellPhoneDB, HINT, HPRD, LRdb, connectomeDB2020; PMID 24223577, 36028489, 12858173, 14990792]
2. Klrb1a acts on Clec2f [CellPhoneDB, HINT, HPRD, LRdb, connectomeDB2020; PMID 24223577, 36028489, 12858173, 14990792]
3. Klrb1b (Killer cell lectin-like receptor subfamily B member 1B allele B) acts on Clec2f [CellPhoneDB, HINT, HPRD, LRdb, connectomeDB2020; PMID 24223577, 36028489, 12858173, 14990792]
4. Klrb1b (Killer cell lectin-like receptor subfamily B member 1B allele A) acts on Clec2f [CellPhoneDB, HINT, HPRD, LRdb, connectomeDB2020; PMID 24223577, 36028489, 12858173, 14990792]
5. Klrb1c acts on Clec2f [CellPhoneDB, HINT, HPRD, LRdb, connectomeDB2020; PMID 24223577, 36028489, 12858173, 14990792]
6. Klrb1f (Killer cell lectin-like receptor subfamily B member 1F) acts on Clec2f [CellPhoneDB, HINT, HPRD, LRdb, connectomeDB2020; PMID 24223577, 36028489, 12858173, 14990792]
7. Foxp3 (Forkhead box protein P3) regulates transcription of Clec2f [HTRIdb; PMID 20554955]
8. Sp1 induces transcription of Clec2f [ExTRI, NTNU.Curated; PMID 19127542]
9. Sp7 (Transcription factor Sp7) induces transcription of Clec2f [ExTRI, NTNU.Curated; PMID 19127542]
10. Binding partners, no direction known: Ermp1 [HINT, HuRI; PMID 33961781]; Klrc1 [HuRI, IntAct; PMID 32296183]; Klrc2 [HuRI, IntAct; PMID 32296183]; Klrc3 [HuRI, IntAct; PMID 32296183]